Chlorocyclohexane and chlorobenzene degradation - Stakelama tenebrarum
KEGG pathway spzr00361
Organism: Stakelama tenebrarum (Prokaryotes > Bacteria > Alphaproteobacteria > Stakelama)
Projected from a reference pathway through KEGG orthologs, so not all of it need apply to this organism.
Class: Metabolism > Xenobiotics biodegradation and metabolism

Reactions
2,5-Dichloro-carboxymethylenebut-2-en-4-olide => 2,5-Dichloro-4-oxohex-2-enedioate. 2,5-Dichloro-carboxymethylenebut-2-en-4-olide + H2O <=> 2,5-Dichloro-4-oxohex-2-enedioate (R06835, EC 3.1.1.45). Catalysed by carboxymethylenebutenolidase: G5C33_01200.
Chloroacetic acid => Glycolate. Chloroacetic acid + H2O <=> Glycolate + Hydrochloric acid (R05287, EC 3.8.1.3). Catalysed by haloacetate dehalogenase: G5C33_07930.
cis-2-Chloro-4-carboxymethylenebut-2-en-1,4-olide => 2-Chloromaleylacetate. cis-2-Chloro-4-carboxymethylenebut-2-en-1,4-olide + H2O <=> 2-Chloromaleylacetate (R05511, EC 3.1.1.45). Catalysed by carboxymethylenebutenolidase: G5C33_01200.
trans-4-Carboxymethylenebut-2-en-4-olide => 2-Maleylacetate. trans-4-Carboxymethylenebut-2-en-4-olide + H2O <=> 2-Maleylacetate (R06838, EC 3.1.1.45). Catalysed by carboxymethylenebutenolidase: G5C33_01200.
cis-4-Carboxymethylenebut-2-en-4-olide => 2-Maleylacetate. cis-4-Carboxymethylenebut-2-en-4-olide + H2O <=> 2-Maleylacetate (R03893, EC 3.1.1.45). Catalysed by carboxymethylenebutenolidase: G5C33_01200.
Protoanemonin => cis-Acetylacrylate. Protoanemonin + H2O <=> cis-Acetylacrylate (R05510, EC 3.1.1.45). Catalysed by carboxymethylenebutenolidase: G5C33_01200.
2,3,5-Trichlorodienelactone => 2,3,5-Trichloromaleylacetate. 2,3,5-Trichlorodienelactone + H2O <=> 2,3,5-Trichloromaleylacetate (R09136, EC 3.1.1.45). Catalysed by carboxymethylenebutenolidase: G5C33_01200.
